Cell division > plastid division > plastid separation > plastid-nucleoid partitioning factor (YLMG1)
Cucumis sativus, MapMan bin assignment (MapMan store resource 536)

Identifier: 13.5.4.3
Parent bin: Cell division > plastid division > plastid separation

Genes assigned to this bin (1):
- csav3_3g030630
